One subsystem of EMBL GEMs Nitrobacter winogradskyi Nb 255, a genome-scale metabolic model of Nitrobacter winogradskyi Nb 255: 14 reactions and 9 genes.
The model file names no subsystems; reactions are grouped by the subsystem or pathway that their identifiers have in BiGG, VMH, KEGG or MetaCyc, so a group may be only a fragment of its pathway.

reaction | equation | compartment | EC | gene rule | PMID
Folate reductase | NADPH + Folate → 7,8-Dihydrofolate + NADP+ | cytosol | 1.5.1.3 | WP_011315568.1 | -
Glycolaldehyde dehydrogenase | Glycolaldehyde + H2O + NAD+ → Glycolate + 2 H+ + NADH | cytosol | 1.2.1.21 | - | -
2-amino-4-hydroxy-6-hydroxymethyldihydropteridine diphosphokinase | ATP + 2 Amino 4 hydroxy 6 hydroxymethyl 7 8 dihydropteridine → AMP + H+ + 2 Amino 4 hydroxy 6 hydroxymethyl 7 8 dihydropteridine diphosphate | cytosol | - | WP_011315457.1 | -
Dihydropteroate synthase | 4-Aminobenzoate + 2 Amino 4 hydroxy 6 hydroxymethyl 7 8 dihydropteridine diphosphate → Dihydropteroate + Diphosphate | cytosol | 2.5.1.15 | WP_011315455.1 or WP_011315457.1 | -
Methylenetetrahydrofolate dehydrogenase (NADP) | 5,10-Methylenetetrahydrofolate + NADP+ ⇌ 5,10-Methenyltetrahydrofolate + NADPH | cytosol | 1.5.1.5 | WP_011313811.1 | -
Methenyltetrahydrofolate cyclohydrolase | H2O + 5,10-Methenyltetrahydrofolate ⇌ 10-Formyltetrahydrofolate + H+ | cytosol | 3.5.4.9 | WP_011313811.1 | -
Formyltetrahydrofolate deformylase | 10-Formyltetrahydrofolate + H2O → Formate + H+ + 5,6,7,8-Tetrahydrofolate | cytosol | 3.5.1.10 | WP_011315597.1 | -
Tetrahydrofolate aminomethyltransferase | H2O + 5,10-Methenyltetrahydrofolate → 5-Formyltetrahydrofolate + H+ | cytosol | 2.1.2.10 | WP_011314984.1 | -
Aminomethyltransferase | 5-Formyltetrahydrofolate + H+ → H2O + 5,10-Methenyltetrahydrofolate | cytosol | 2.1.2.10 | WP_011315930.1 | -
5 formethyltetrahydrofolate cyclo ligase | 5-Formyltetrahydrofolate + ATP → ADP + 5,10-Methenyltetrahydrofolate + Phosphate | cytosol | 6.3.3.2 | WP_011315930.1 | -
5-Formyltetrahydrofolate | 5-Formyltetrahydrofolate + L-Glutamate + H+ → 5,6,7,8-Tetrahydrofolate + N-Formyl-L-glutamate | cytosol | 2.1.2.5 | - | -
Methylenetetrahydrofolate dehydrogenase  NAD | 5,10-Methylenetetrahydrofolate + NAD+ → 5,10-Methenyltetrahydrofolate + NADH | cytosol | 1.5.1.15 | WP_011316225.1 | -
5,10-methylenetetrahydrofolate reductase (NADH) | 2 H+ + 5,10-Methylenetetrahydrofolate + NADH → 5-Methyltetrahydrofolate + NAD+ | cytosol | 1.5.1.20 | WP_041344647.1 | -
5,10-methylenetetrahydrofolate reductase (NADH) | H+ + 5,10-Methylenetetrahydrofolate + NADH → 5-Methyltetrahydrofolate + NAD+ | cytosol | 1.5.1.20 | WP_041344647.1 | -

Genes: WP_011315455.1, WP_011315457.1, WP_011315568.1, WP_011315930.1, WP_011315597.1, WP_011313811.1, WP_011316225.1, WP_041344647.1, WP_011314984.1

Subsystem: Folate Metabolism